Pathway: Oxidative phosphorylation - Promethearchaeum syntrophicum
KEGG pathway psyt00190
Organism: Promethearchaeum syntrophicum (Prokaryotes > Archaea > Promethearchaeota > Promethearchaeum)
Genes are placed on KEGG's reference pathway by orthology. The organism may not use every step.
Class: Metabolism > Energy metabolism

## Reactions
* Ubiquinone + NADH + H+ => Ubiquinol + NAD+. Ubiquinone + NADH + H+ + 4 H+ <=> Ubiquinol + NAD+ + 4 H+ (R11945, EC 7.1.1.2). Catalysed by NADH-quinone oxidoreductase subunit F: DSAG12_03333; NADH-quinone oxidoreductase subunit I: fpoI_2 (DSAG12_01134).

## Other genes on the map
* DSAG12_02983: Digeranylgeranylglyceryl phosphate synthase [K02257; EC 2.5.1.141]
* DSAG12_00292: hypothetical protein [K02113]
* atpA (DSAG12_01696): V-type ATP synthase alpha chain [K02117; EC 7.1.2.2, 7.2.2.1]
* atpB (DSAG12_01695): V-type ATP synthase beta chain [K02118]
* DSAG12_01700: V-type ATP synthase subunit C [K02119]
* atpD (DSAG12_01694): V-type ATP synthase subunit D [K02120]
* atpF (DSAG12_01698): V-type ATP synthase subunit F [K02122]
* DSAG12_01693: V-type ATP synthase subunit I [K02123]
* DSAG12_01701: V-type ATP synthase subunit K [K02124]
* ppa (DSAG12_01425): Inorganic pyrophosphatase [K01507; EC 3.6.1.1]
